# Coenzyme metabolism > tetrahydrofolate metabolism > p-aminobenzoate biosynthesis

Organism: Triticum dicoccoides
Source: MapMan bin assignment (PLAZA 5.0)

Coenzyme metabolism > tetrahydrofolate metabolism > p-aminobenzoate biosynthesis > aminodeoxychorismate synthase (2):
- LOC119328347 (probable aminodeoxychorismate synthase, chloroplastic)
- TRIDC7BG051440

Coenzyme metabolism > tetrahydrofolate metabolism > p-aminobenzoate biosynthesis > aminodeoxychorismate lyase (4):
- TRIDC6BG030190
- LOC119275599 (D-amino-acid transaminase, chloroplastic-like)
- TRIDC6AG024740
- LOC119267733 (D-amino-acid transaminase, chloroplastic-like)

Identifier: 7.5.1
Parent bin: Coenzyme metabolism > tetrahydrofolate metabolism
Child terms with annotated genes: Coenzyme metabolism > tetrahydrofolate metabolism > p-aminobenzoate biosynthesis > aminodeoxychorismate synthase (2); Coenzyme metabolism > tetrahydrofolate metabolism > p-aminobenzoate biosynthesis > aminodeoxychorismate lyase (4)
